A KEGG organism pathway
Organism: Pseudoalteromonas piratica (Prokaryotes > Bacteria > other Gammaproteobacteria > Pseudoalteromonas)
Genes are placed on KEGG's reference pathway by orthology. The organism may not use every step.

Reaction sequence 1
Step 1: Pyruvate + Thiamin diphosphate => 2-(alpha-Hydroxyethyl)thiamine diphosphate. Pyruvate + Thiamin diphosphate <=> 2-(alpha-Hydroxyethyl)thiamine diphosphate + CO2 (R00014, EC 1.2.4.1). Catalysed by pyruvate dehydrogenase E1 component: aceE (OM33_13855).
Step 2: 2-(alpha-Hydroxyethyl)thiamine diphosphate + Enzyme N6-(lipoyl)lysine <=> [Dihydrolipoyllysine-residue acetyltransferase] S-acetyldihydrolipoyllysine + Thiamin diphosphate (R03270, EC 1.2.4.1). Catalysed by pyruvate dehydrogenase E1 component: aceE.
Step 3: [Dihydrolipoyllysine-residue acetyltransferase] S-acetyldihydrolipoyllysine <=> Acetyl-CoA + Enzyme N6-(dihydrolipoyl)lysine. Acetyl-CoA + Enzyme N6-(dihydrolipoyl)lysine <=> CoA + [Dihydrolipoyllysine-residue acetyltransferase] S-acetyldihydrolipoyllysine (R02569, EC 2.3.1.12). Catalysed by pyruvate dehydrogenase E2 component (dihydrolipoyllysine-residue acetyltransferase): aceF (OM33_13850).
Alternative to steps 1-3: Pyruvate => Acetyl-CoA. Pyruvate + CoA + NAD+ <=> Acetyl-CoA + CO2 + NADH + H+ (R00209, EC 1.2.1.104). Catalysed by pyruvate dehydrogenase E1 component: aceE; dihydrolipoyl dehydrogenase: OM33_13845; pyruvate dehydrogenase E2 component (dihydrolipoyllysine-residue acetyltransferase): aceF.
Step 4: Enzyme N6-(dihydrolipoyl)lysine <=> Enzyme N6-(lipoyl)lysine. Enzyme N6-(dihydrolipoyl)lysine + NAD+ <=> Enzyme N6-(lipoyl)lysine + NADH + H+ (R07618, EC 1.8.1.4). Catalysed by dihydrolipoyl dehydrogenase: OM33_13845.

Reaction sequence 2
Step 1: Acetyl-CoA <=> Acetyl phosphate. Acetyl-CoA + Orthophosphate <=> CoA + Acetyl phosphate (R00230, EC 2.3.1.8). Catalysed by phosphate acetyltransferase: OM33_09690.
Step 2: Acetyl phosphate <=> Acetate. ATP + Acetate <=> ADP + Acetyl phosphate (R00315, EC 2.7.2.1). Catalysed by acetate kinase: OM33_09695.

Reaction sequence 3
Step 1: Phosphoenolpyruvate + CO2 => Oxaloacetate. Orthophosphate + Oxaloacetate <=> H2O + Phosphoenolpyruvate + CO2 (R00345, EC 4.1.1.31). Catalysed by phosphoenolpyruvate carboxylase: OM33_17210.
Step 2: Oxaloacetate <=> (S)-Malate. (S)-Malate + NAD+ <=> Oxaloacetate + NADH + H+ (R00342, EC 1.1.1.37). Catalysed by malate dehydrogenase: OM33_13805.

Further reactions
(S)-Malate <=> Pyruvate + CO2. (S)-Malate + NADP+ <=> Pyruvate + CO2 + NADPH + H+ (R00216, EC 1.1.1.40). Catalysed by malate dehydrogenase (oxaloacetate-decarboxylating)(NADP+): OM33_01480.
Pyruvate <=> Phosphoenolpyruvate. ATP + Pyruvate + H2O <=> AMP + Phosphoenolpyruvate + Orthophosphate (R00199, EC 2.7.9.2). Catalysed by pyruvate, water dikinase: OM33_19020.
Phosphoenolpyruvate => Pyruvate. ATP + Pyruvate <=> ADP + Phosphoenolpyruvate (R00200, EC 2.7.1.40). Catalysed by pyruvate kinase: OM33_11220.
Acetyl phosphate => Acetate. Acetyl phosphate + H2O <=> Acetate + Orthophosphate (R00317, EC 3.6.1.7). Catalysed by acylphosphatase: OM33_09610.
Acetate <=> Acetyl adenylate. ATP + Acetate <=> Diphosphate + Acetyl adenylate (R00316, EC 6.2.1.1). Catalysed by acetyl-CoA synthetase: OM33_06380.
Acetyl adenylate <=> Acetyl-CoA. Acetyl adenylate + CoA <=> AMP + Acetyl-CoA (R00236, EC 6.2.1.1). Catalysed by acetyl-CoA synthetase: OM33_06380.
Acetyl-CoA => Acetoacetyl-CoA. 2 Acetyl-CoA <=> CoA + Acetoacetyl-CoA (R00238, EC 2.3.1.9). Catalysed by acetyl-CoA C-acetyltransferase: OM33_10720.
Acetyl-CoA => (S)-Malate. (S)-Malate + CoA <=> Acetyl-CoA + H2O + Glyoxylate (R00472, EC 2.3.3.9). Catalysed by malate synthase: OM33_15340.
(S)-Malate <=> Pyruvate. (S)-Malate + NAD+ <=> Pyruvate + CO2 + NADH + H+ (R00214, EC 1.1.1.38). Catalysed by malate dehydrogenase (oxaloacetate-decarboxylating): OM33_10575.
Acetyl-CoA => Malonyl-CoA. ATP + Acetyl-CoA + HCO3- <=> ADP + Orthophosphate + Malonyl-CoA (R00742, EC 6.4.1.2). Catalysed by acetyl-CoA carboxylase, biotin carboxylase subunit: OM33_01220; acetyl-CoA carboxylase carboxyl transferase subunit alpha: OM33_12745; acetyl-CoA carboxylase carboxyl transferase subunit beta: OM33_13025; acetyl-CoA carboxylase biotin carboxyl carrier protein: OM33_01215.
Acetyl-CoA => alpha-Isopropylmalate. alpha-Isopropylmalate + CoA <=> Acetyl-CoA + 3-Methyl-2-oxobutanoic acid + H2O (R01213, EC 2.3.3.13). Catalysed by 2-isopropylmalate synthase: OM33_04565.
(R)-Lactate <=> Pyruvate. (R)-Lactate + NAD+ <=> Pyruvate + NADH + H+ (R00704, EC 1.1.1.28). Catalysed by D-lactate dehydrogenase: OM33_11800.
Oxaloacetate <=> Phosphoenolpyruvate. ATP + Oxaloacetate <=> ADP + Phosphoenolpyruvate + CO2 (R00341, EC 4.1.1.49). Catalysed by phosphoenolpyruvate carboxykinase (ATP): OM33_04450.
Phosphoenolpyruvate => Pyruvate. Nucleoside triphosphate + Pyruvate <=> NDP + Phosphoenolpyruvate (R02320, EC 2.7.1.40). Catalysed by pyruvate kinase: OM33_11220.
Oxaloacetate => Pyruvate. Oxaloacetate + 2 Sodium cation <=> Pyruvate + CO2 + 2 Sodium cation (R12212, EC 7.2.4.2). Catalysed by oxaloacetate decarboxylase (Na+ extruding) subunit alpha: OM33_13305; oxaloacetate decarboxylase (Na+ extruding) subunit gamma: OM33_13310; carboxybiotin decarboxylase: OM33_13300.
(S)-Malate <=> Fumarate. (S)-Malate <=> Fumarate + H2O (R01082, EC 4.2.1.2). Catalysed by fumarate hydratase, class I: OM33_09325.
Ethanol <=> Acetaldehyde. Ethanol + NADP+ <=> Acetaldehyde + NADPH + H+ (R00746, EC 1.1.1.2). Catalysed by alcohol/geraniol dehydrogenase (NADP+): OM33_19970.
Acetaldehyde <=> Acetate. Acetaldehyde + NADP+ + H2O <=> Acetate + NADPH + H+ (R00711, EC 1.2.1.-). Catalysed by aldehyde dehydrogenase: OM33_02825.
Ethanol <=> Acetaldehyde. Ethanol + NAD+ <=> Acetaldehyde + NADH + H+ (R00754, EC 1.1.1.1). Catalysed by alcohol dehydrogenase: OM33_21065; S-(hydroxymethyl)glutathione dehydrogenase / alcohol dehydrogenase: OM33_21195; alcohol dehydrogenase: OM33_17040.
(R)-S-Lactoylglutathione => (R)-Lactate. (R)-S-Lactoylglutathione + H2O <=> Glutathione + (R)-Lactate (R01736, EC 3.1.2.6). Catalysed by hydroxyacylglutathione hydrolase: OM33_08715, OM33_10150.
(R)-Lactaldehyde <=> Methylglyoxal. (R)-Lactaldehyde + NAD+ <=> Methylglyoxal + NADH + H+ (R02527, EC 1.1.1.79). Catalysed by glyoxylate/hydroxypyruvate reductase: OM33_07440.
(R)-S-Lactoylglutathione <=> Methylglyoxal. (R)-S-Lactoylglutathione <=> Glutathione + Methylglyoxal (R02530, EC 4.4.1.5). Catalysed by lactoylglutathione lyase: OM33_12235, OM33_19710.

Other genes on the map
OM33_03660: hypothetical protein [K29029; EC 5.3.2.2]

The pathway described above: Pyruvate metabolism - Pseudoalteromonas piratica
KEGG pathway pseo00620
Class: Metabolism > Carbohydrate metabolism

Modules complete in this genome
Phosphate acetyltransferase-acetate kinase pathway, acetyl-CoA => acetate (M00579)
CAM (Crassulacean acid metabolism), dark (M00168)
Pyruvate oxidation, pyruvate => acetyl-CoA (M00307)
